Hypericibacter-adhaerens (paromita98/RECONSTRUCTION-OF-GENOME-SCALE-METABOLIC-MODEL): ubiquinol-10 biosynthesis (eukaryotic)
Organism: Hypericibacter adhaerens
14 reactions and 2 genes.

- S-Adenosyl-L-methionine + 3-Hexaprenyl-4,5-dihydroxybenzoate <-> H+ + S-Adenosyl-homocysteine + 3-Hexaprenyl-4-hydroxy-5-methoxybenzoate in the cytosol. S-adenosyl-L-methionine:3-hexaprenyl-4,5-dihydroxylate O-methyltransferase (EC 2.1.1.114), no gene assigned.
- S-Adenosyl-L-methionine + 3-Demethylubiquinone-9 <-> S-Adenosyl-homocysteine + Ubiquinone-9 in the cytosol. S-adenosyl-L-methionine:2-nonaprenyl-3-methyl-5-hydroxy-6-methoxy-1,4-benzoquinone 3-O-methyltransferase (EC 2.1.1.64), encoded by NZ_CP042582_1_4710571_4711293.
- S-Adenosyl-L-methionine + 2-Octaprenyl-3-methyl-5-hydroxy-6-methoxy-1,4-benzoquinol <-> H+ + S-Adenosyl-homocysteine + Ubiquinol-8 in the cytosol. 5-demethylubiquinone-8 methyltransferase (EC 2.1.1.64), encoded by NZ_CP042582_1_4710571_4711293.
- S-Adenosyl-L-methionine + 2-Octaprenyl-3-methyl-5-hydroxy-6-methoxy-1,4-benzoquinone <-> H+ + S-Adenosyl-homocysteine + Ubiquinone-8 in the cytosol. 3-demethylubiquinone-9 3-o-methyltransferase (EC 2.1.1.64), encoded by NZ_CP042582_1_4710571_4711293.
- S-Adenosyl-L-methionine + 2-Hexaprenyl-3-methyl-5-hydroxy-6-methoxy-1,4-benzoquinone <-> S-Adenosyl-homocysteine + Ubiquinone-6 in the cytosol. S-adenosyl-L-methionine:2-hexaprenyl-3-methyl-5-hydroxy-6-methoxy-1,4-benzoquinone 3-O-methyltransferase (EC 2.1.1.114), no gene assigned.
- S-Adenosyl-L-methionine + 3-Polyprenyl-4,5-dihydroxybenzoate <-> H+ + S-Adenosyl-homocysteine + 3-Polyprenyl-4-hydroxy-5-methoxybenzoate in the cytosol. S-adenosyl-L-methionine:3-Polyprenyl-4,5-dihydroxylate5-O-methyltransferase (EC 2.1.1.114), no gene assigned.
- S-Adenosyl-L-methionine + 2-Polyprenyl-3-methyl-5-hydroxy-6-methoxy-1,4-benzoquinone <-> H+ + S-Adenosyl-homocysteine + Q in the cytosol. R08781 (EC 2.1.1.64), encoded by NZ_CP042582_1_4710571_4711293.
- S-Adenosyl-L-methionine + 2-Hexaprenyl-6-methoxy-1,4-benzoquinone -> H+ + S-Adenosyl-homocysteine + 2-Hexaprenyl-3-methyl-6-methoxy-1,4-benzoquinone in the cytosol. rxn03391 (EC 2.1.1.201), encoded by NZ_CP042582_1_5861525_5860770.
- S-Adenosyl-L-methionine + 2-Octaprenyl-6-methoxy-1,4-benzoquinone -> H+ + S-Adenosyl-homocysteine + 2-Octaprenyl-3-methyl-6-methoxy-1,4-benzoquinone in the cytosol. rxn03397_c0 (EC 2.1.1.201), encoded by NZ_CP042582_1_5861525_5860770.
- 4-Hydroxybenzoate + all-trans-Hexaprenyl diphosphate -> PPi + H+ + 3-Hexaprenyl-4-hydroxybenzoate in the cytosol. rxn03894 (EC 2.5.1.39), no gene assigned.
- 4-Hydroxybenzoate + Solanesyl diphosphate -> PPi + H+ + Nonaprenyl-4-hydroxybenzoate in the cytosol. solanesyl-diphosphate:4-hydroxybenzoate nonaprenyltransferase (EC 2.5.1.39), no gene assigned.
- S-Adenosyl-L-methionine + 2-Octaprenyl-6-methoxy-1,4-benzoquinol -> H+ + S-Adenosyl-homocysteine + 2-Octaprenyl3-methyl-6-methoxy- 1,4-benzoquinol in the cytosol. 2-Octaprenyl-6-methoxy-benzoquinol methylase (EC 2.1.1.201), encoded by NZ_CP042582_1_5861525_5860770.
- Farnesyldiphosphate + 7 Isopentenyldiphosphate -> 7 PPi + 7 H+ + all trans Decaprenyl diphosphate in the cytosol. (2E,6E)-farnesyl-diphosphate:isopentenyl-diphosphate farnesyltranstransferase (adding 7 isopentenyl units) (EC 2.5.1.91), no gene assigned.
- S-Adenosyl-L-methionine + 2-Polyprenyl-6-methoxy-1,4-benzoquinone -> H+ + S-Adenosyl-homocysteine + 2-Polyprenyl-3-methyl-6-methoxy-1,4-benzoquinone in the cytosol. R08774 (EC 2.1.1.201), encoded by NZ_CP042582_1_5861525_5860770.